Photosynthesis > photophosphorylation > photosystem II > PS-II complex > reaction center complex > component CP47/PsbB
Capsicum annuum, MapMan bin assignment (PLAZA 5.0)

Identifier: 1.1.1.2.1.3
Parent bin: Photosynthesis > photophosphorylation > photosystem II > PS-II complex > reaction center complex

Genes assigned to this bin (2):
- CAN.G1185.2
- CAN.G1739.6
